One subsystem of EMBL GEMs Solirubrobacter soli DSM 22325, a genome-scale metabolic model of Solirubrobacter soli DSM 22325: 28 reactions and 39 genes.
The model file names no subsystems; reactions are grouped by the subsystem or pathway that their identifiers have in BiGG, VMH, KEGG or MetaCyc, so a group may be only a fragment of its pathway.

1. Calcium transport via ABC system, EC 3.6.3.8
   ATP [cytosol] + H2O [cytosol] + Calcium [extracellular space] → ADP [cytosol] + Calcium [cytosol] + H+ [cytosol] + Phosphate [cytosol]
   Genes: WP_028066765.1

2. Cytochrome oxidase bd (ubiquinol-8: 2 protons) (periplasm)
   2 H+ [cytosol] + 0.5 O2 [cytosol] + Ubiquinol-8 [cytosol] → H2O [cytosol] + Ubiquinone-8 [cytosol] + 2 H+ [periplasm]
   Genes: WP_028062217.1 and WP_053225842.1

3. Cytochrome oxidase bd (plastocianine-8  2 protons) (periplasm)
   0.5 O2 + Plastoquinol → H2O + Plastoquinone  (periplasm)

4. Glucose dehydrogenase (ubiquinone-8 as acceptor) (periplasm)
   Ubiquinone-8 [cytosol] + D-Glucose [periplasm] + H2O [periplasm] → Ubiquinol-8 [cytosol] + D-Gluconate [periplasm] + H+ [periplasm]
   Genes: WP_084285899.1 or WP_084286336.1

5. Hydrogenase (ubiquinone-8: 2 protons)
   2 H+ [cytosol] + H2 [cytosol] + Ubiquinone-8 [cytosol] → Ubiquinol-8 [cytosol] + 2 H+ [extracellular space]
   Genes: WP_028062027.1 and WP_084284147.1

6. Hydrogenase (ubiquinone-8: 2 protons) (periplasm)
   2 H+ [cytosol] + H2 [cytosol] + Ubiquinone-8 [cytosol] → Ubiquinol-8 [cytosol] + 2 H+ [periplasm]
   Genes: WP_028062027.1 and WP_084284147.1

7. L-Lactate dehydrogenase (ubiquinone), EC 1.1.2.3
   L-Lactate + Ubiquinone-8 → Pyruvate + Ubiquinol-8  (cytosol)
   Genes: WP_053227665.1 or (WP_028066857.1 and WP_028066858.1 and WP_084286085.1)

8. Pyruvate oxidase
   H2O + Pyruvate + Ubiquinone-8 → Acetate + CO2 + Ubiquinol-8  (cytosol)
   Genes: WP_028063978.1

9. NADH dehydrogenase (ubiquinone-8 )
   H+ + NADH + Ubiquinone-8 → NAD+ + Ubiquinol-8  (cytosol)
   Genes: WP_037496245.1 or WP_037501262.1 or WP_053226088.1 or WP_084285562.1

10. NADPH Quinone Reductase (Ubiquinone-8)
   H+ + NADPH + Ubiquinone-8 → NADP+ + Ubiquinol-8  (cytosol)
   Genes: WP_028063607.1 or WP_028066994.1

11. NAD transhydrogenase, EC 1.6.1.3
   NAD+ + NADPH → NADH + NADP+  (cytosol)
   Genes: WP_028067765.1

12. Nitrate reductase (Ubiquinol-8)
   2 H+ [cytosol] + Nitrate [cytosol] + Ubiquinol-8 [cytosol] → H2O [cytosol] + Nitrite [cytosol] + Ubiquinone-8 [cytosol] + 2 H+ [extracellular space]
   Genes: WP_028065758.1 and WP_037499466.1 and WP_084285623.1 and WP_084285629.1

13. Nitrite Reductase (NADH), EC 1.7.1.4
   5 H+ + 3 NADH + Nitrite → 2 H2O + 3 NAD+ + Ammonium  (cytosol)
   Genes: WP_028068160.1 and WP_084286387.1

14. QRr
   H+ + NADPH + Ubiquinone → NADP+ + Ubiquinol  (cytosol)
   Genes: WP_028062920.1

15. Succinate dehydrogenase (irreversible)
   Ubiquinone-8 + Succinate → Fumarate + Ubiquinol-8  (cytosol)
   Genes: WP_028067316.1 and WP_053227631.1

16. Thioredoxin reductase (NADPH), EC 1.8.1.9
   H+ + NADPH + Oxidized thioredoxin → NADP+ + Reduced thioredoxin  (cytosol)
   Genes: WP_028066578.1 or WP_028067382.1 or WP_053226561.1 or WP_053227069.1 or WP_084285094.1

17. CYO1a
   2 H+ [cytosol] + 2 Ferricytochrome c [cytosol] + Ubiquinol [cytosol] → 2 H+ [extracellular space] + 2 Ferrocytochrome c C42H53FeN8O6S2 [cytosol] + Ubiquinone [cytosol]

18. CYO1b
   0.5 O2 + 2 Ferrocytochrome c C42H53FeN8O6S2 → H2O + 2 Ferricytochrome c  (cytosol)

19. Cytochrome oxidase bd (menaquinol-8: 2 protons) (periplasm)
   2 H+ [cytosol] + Menaquinol 8 [cytosol] + 0.5 O2 [cytosol] → H2O [cytosol] + Menaquinone 8 [cytosol] + 2 H+ [periplasm]
   Genes: WP_028065320.1 and WP_053226909.1 and WP_084285485.1 and WP_084285974.1

20. Hydrogenase (menaquinone8: 2 protons) (periplasm)
   2 H+ [cytosol] + H2 [cytosol] + Menaquinone 8 [cytosol] → Menaquinol 8 [cytosol] + 2 H+ [periplasm]
   Genes: WP_028062027.1 and WP_084284147.1

21. Nitrate reductase (Menaquinol-8)
   2 H+ [cytosol] + Menaquinol 8 [cytosol] + Nitrate [cytosol] → H2O [cytosol] + Menaquinone 8 [cytosol] + Nitrite [cytosol] + 2 H+ [extracellular space]
   Genes: WP_028065758.1 and WP_037499466.1 and WP_084285623.1 and WP_084285629.1

22. L-Lactate dehydrogenase (menaquinone), EC 1.1.2.3
   L-Lactate + Menaquinone 8 → Menaquinol 8 + Pyruvate  (cytosol)
   Genes: WP_053227665.1 or (WP_028066857.1 and WP_028066858.1 and WP_084286085.1)

23. NADH dehydrogenase (menaquinone-8 & 0 protons)
   H+ + Menaquinone 8 + NADH → Menaquinol 8 + NAD+  (cytosol)
   Genes: WP_037496245.1 or WP_037501262.1 or WP_084285562.1

24. NADPH Quinone Reductase (Menaquinone-8)
   H+ + Menaquinone 8 + NADPH → Menaquinol 8 + NADP+  (cytosol)
   Genes: WP_028063933.1 and WP_064750293.1

25. Hydrogenase (Demethylmenaquinone-8: 2 protons), EC 1.18.99.1
   2-Demethylmenaquinone 8 [cytosol] + 2 H+ [cytosol] + H2 [cytosol] → 2-Demethylmenaquinol 8 [cytosol] + 2 H+ [extracellular space]
   Genes: WP_028062027.1 and WP_084284147.1

26. Trimethylamine N-oxide reductase (demethylmenaquinol 8)
   2-Demethylmenaquinol 8 [cytosol] + H+ [extracellular space] + Trimethylamine N-oxide [extracellular space] → 2-Demethylmenaquinone 8 [cytosol] + H2O [extracellular space] + Trimethylamine [extracellular space]

27. Hydrogenase (Demethylmenaquinone-8: 2 protons) (periplasm), EC 1.18.99.1
   2-Demethylmenaquinone 8 [cytosol] + 2 H+ [cytosol] + H2 [cytosol] → 2-Demethylmenaquinol 8 [cytosol] + 2 H+ [periplasm]
   Genes: WP_028062027.1 and WP_084284147.1

28. NADH dehydrogenase (demethylmenaquinone-8 & 0 protons)
   2-Demethylmenaquinone 8 + H+ + NADH → 2-Demethylmenaquinol 8 + NAD+  (cytosol)
   Genes: WP_037496245.1 or WP_037501262.1 or WP_084285562.1

Genes: WP_028066765.1, WP_028065320.1, WP_053226909.1, WP_084285485.1, WP_084285974.1, WP_028062217.1, WP_053225842.1, WP_084285899.1, WP_084286336.1, WP_028062027.1, WP_084284147.1, WP_053227665.1, WP_028066857.1, WP_028066858.1, WP_084286085.1, WP_037496245.1, WP_037501262.1, WP_084285562.1, WP_053226088.1, WP_028063607.1, WP_028066994.1, WP_028063933.1, WP_064750293.1, WP_028067765.1, WP_028065758.1, WP_037499466.1, WP_084285623.1, WP_084285629.1, WP_028068160.1, WP_084286387.1, WP_028063978.1, WP_028062920.1, WP_028067316.1, WP_053227631.1, WP_028066578.1, WP_028067382.1, WP_053226561.1, WP_053227069.1, WP_084285094.1

Subsystem: Oxidative Phosphorylation